Selenocysteinyl-tRNA(Sec) biosynthesis in Proteiniborus ethanoligenes

Class: Aminoacyl-tRNA biosynthesis. Proteins placed by automatic annotation (unreviewed entries).

Sub-pathway: L-seryl-tRNA(Sec) from L-serine and tRNA(Sec)
Step 1 of 1: serine--tRNA ligase (EC 6.1.1.11). Genes: serS (SAMN05660462_01107, A0A1H3NFU5)
  tRNA(Sec) + L-serine + ATP = L-seryl-tRNA(Sec) + AMP + diphosphate + H(+) [RHEA:42580]
  tRNA(Ser) + L-serine + ATP = L-seryl-tRNA(Ser) + AMP + diphosphate + H(+) [RHEA:12292]

Sub-pathway: selenocysteinyl-tRNA(Sec) from L-seryl-tRNA(Sec) (bacterial route)
Step 1 of 1: L-seryl-tRNA(Sec) selenium transferase (EC 2.9.1.1). Genes: selA (SAMN05660462_02792, A0A1H3SA69)
  L-seryl-tRNA(Sec) + selenophosphate + H(+) = L-selenocysteinyl-tRNA(Sec) + phosphate [RHEA:22728]
